O-Antigen repeat unit biosynthesis - Tetragenococcus osmophilus
KEGG pathway too00542
Organism: Tetragenococcus osmophilus (Prokaryotes > Bacteria > Bacilli > Tetragenococcus)
Projected from a reference pathway through KEGG orthologs, so not all of it need apply to this organism.
Class: Metabolism > Glycan biosynthesis and metabolism

O-antigen is a repetitive glycan polymer synthesized as the most variable part in the lipopolysaccharide (LPS) biosynthesis (map00541). Structural diversity of O-antigen repeat units results from genetic diversity as summarized here for completely sequenced Escherichia coli genomes, many of which are for pathogenic strains.

Genes:
- C7K38_07380: undecaprenyl-phosphate alpha-N-acetylglucosaminyl 1-phosphate transferase [K02851; EC 2.7.8.33, 2.7.8.35]
